UDP-N-acetyl-alpha-D-glucosamine biosynthesis in Streptomyces cahuitamycinicus

Class: Nucleotide-sugar biosynthesis. Proteins placed by automatic annotation (unreviewed entries).

Sub-pathway: UDP-N-acetyl-alpha-D-glucosamine from N-acetyl-alpha-D-glucosamine 1-phosphate
Step 1 of 1: UDP-N-acetylglucosamine diphosphorylase (EC 2.7.7.23); glucosamine-1-phosphate N-acetyltransferase (EC 2.3.1.157). Genes: glmU (C1J00_40160, A0A2N8TCN3)
  N-acetyl-alpha-D-glucosamine 1-phosphate + UTP + H(+) = UDP-N-acetyl-alpha-D-glucosamine + diphosphate [RHEA:13509]
  alpha-D-glucosamine 1-phosphate + acetyl-CoA = N-acetyl-alpha-D-glucosamine 1-phosphate + CoA + H(+) [RHEA:13725]
